Cytoskeleton organisation > plastid movement > actin stability factor (PMI1)
Musa acuminata, MapMan bin assignment (PLAZA 5.0)

Identifier: 20.5.4
Parent bin: Cytoskeleton organisation > plastid movement

Genes assigned to this bin (3):
- Ma04_g21920
- Ma05_g11450
- Ma11_g07100
